Molybdopterin biosynthesis in Paludifilum halophilum

Class: Cofactor biosynthesis. Proteins placed by automatic annotation (unreviewed entries).

Member: molybdopterin molybdotransferase (EC 2.10.1.1). Genes: CHM34_14140 (A0A235B329), CHM34_14360 (A0A235B384)
  adenylyl-molybdopterin + molybdate = Mo-molybdopterin + AMP + H(+) [RHEA:35047]
Member: GTP 3',8-cyclase (EC 4.1.99.22). Genes: moaA (CHM34_14355, A0A235B393)
  GTP + AH2 + S-adenosyl-L-methionine = (8S)-3',8-cyclo-7,8-dihydroguanosine 5'-triphosphate + 5'-deoxyadenosine + L-methionine + A + H(+) [RHEA:49576]
Member: cyclic pyranopterin monophosphate synthase (EC 4.6.1.17). Genes: moaC (CHM34_14350, A0A235B3N2)
  (8S)-3',8-cyclo-7,8-dihydroguanosine 5'-triphosphate = cyclic pyranopterin phosphate + diphosphate [RHEA:49580]
Other members. Genes: CHM34_14345 (A0A235B3D8)
